MapMan bin: Nucleotide metabolism > pyrimidines > salvage pathway > uracil phosphoribosyltransferase (UPP)
Species: Pisum sativum
Database: MapMan bin assignment (PLAZA 5.0)
Identifier: 6.2.2.2
Parent bin: Nucleotide metabolism > pyrimidines > salvage pathway

Genes assigned to this bin (1):
- Psat7g240200
